Organism: Thiosulfatimonas sediminis. Proteins placed by automatic annotation (unreviewed entries).

Sub-pathway: glutathione from L-cysteine and L-glutamate
Step 2 of 2: glutathione synthase (EC 6.3.2.3). Genes: gshB_1 (THMIRHAS_15970, A0A6F8PW45), gshB_2 (THMIRHAS_21290, A0A6F8PXD4)
  gamma-L-glutamyl-L-cysteine + glycine + ATP = glutathione + ADP + phosphate + H(+) [RHEA:13557]

Pathway: glutathione biosynthesis (sulfur metabolism) in Thiosulfatimonas sediminis.
